EMBL GEMs Geodermatophilus telluris DSM 45421, a genome-scale metabolic model of Geodermatophilus telluris DSM 45421: subsystems with one or two reactions
The model file names no subsystems; reactions are grouped by the subsystem or pathway that their identifiers have in BiGG, VMH, KEGG or MetaCyc, so a group may be only a fragment of its pathway.

Aromatic Acid Breakdown
- H+ [periplasm] + 3 Hydroxyphenylacetic acid [periplasm] => H+ [cytosol] + 3 Hydroxyphenylacetic acid [cytosol]. HPA permease, encoded by WP_091366672.1 or WP_091367652.1.
- H+ + NADH + O2 + 3 Hydroxyphenylacetic acid => H2O + NAD+ + 3-4-Dihydroxyphenylacetate in the cytosol. HPA monooxygenase (EC 1.14.14.9), encoded by WP_091368388.1 and WP_091368393.1.

Benzoate degradation
- CoA + 3-Oxoadipyl-CoA => Acetyl-CoA + Succinyl-CoA in the cytosol. 3-oxoadipyl-CoA thiolase (EC 2.3.1.174), encoded by WP_091366013.1 or WP_091366224.1 or WP_091366907.1.

Aminosugars metabolism
- N-Acetyl-D-glucosamine 6-phosphate <=> N-Acetyl-D-glucosamine 1-phosphate in the cytosol. Phosphoacetylglucosamine mutase (EC 5.4.2.3), encoded by WP_091362913.1.

Vitamins & Cofactor Biosynthesis
- Acyl carrier protein + H2O => Apoprotein + H+ + Pantetheine 4'-phosphate in the cytosol. [acyl-carrier-protein] phosphodiesterase (EC 3.1.4.14), encoded by WP_091366926.1.

Pyruvate Met
- Acetyl phosphate + H2O => Acetate + H+ + Phosphate in the cytosol. Acylphosphatase (2) (EC 3.6.1.7), encoded by WP_091363743.1.

Nucleotides
- DAMP + DATP <=> 2 DADP in the cytosol. Adenylate kinase (d form), encoded by WP_091362939.1.
- ATP + H+ + Sulfate => Adenosine 5'-phosphosulfate + Diphosphate in the cytosol. Sulfate adenylyltransferase (EC 2.7.7.4), encoded by (WP_091363190.1 and WP_091363193.1) or (WP_091364243.1 and WP_091365704.1).

Purine synthesis
- Adenosine + GTP => AMP + GDP + H+ in the cytosol. Adenosine kinase, encoded by WP_091367232.1.
- Adenosine + DGTP => AMP + DGDP + H+ in the cytosol. Adenosine kinase, encoded by WP_091367232.1.

Thiamine metabolism
- 5-amino-1-(5-phospho-D-ribosyl)imidazole + 2 H+ => 4-Amino-5-hydroxymethyl-2-methylpyrimidine + Glycolaldehyde + Phosphate in the cytosol. 4 amino 5 hydroxymethyl 2 methylpyrimidine synthetase, no gene assigned.
- H2O + Thiamin => 4-Amino-5-hydroxymethyl-2-methylpyrimidine + 4-Methyl-5-(2-hydroxyethyl)-thiazole + H+ in the cytosol. Thiaminase (EC 3.5.99.2), encoded by WP_091368386.1.

IMP Biosynthesis
- 5-amino-1-(5-phospho-D-ribosyl)imidazole + CO2 <=> 5-amino-1-(5-phospho-D-ribosyl)imidazole-4-carboxylate + H+ in the cytosol. Phosphoribosylaminoimidazole carboxylase (EC 4.1.1.21), encoded by (WP_091362663.1 and WP_091362734.1) or (WP_091362734.1 and WP_091363819.1).

Amino Acid Metabolism
- L-Alanine + H2O + NAD+ => H+ + NADH + Ammonium + Pyruvate in the cytosol. L-alanine dehydrogenase (EC 1.4.1.1), encoded by WP_091367417.1.
- N2-Acetyl-L-ornithine + L-Glutamate <=> N-Acetyl-L-glutamate + Ornithine in the cytosol. Ornithine transacetylase (EC 2.3.1.35), encoded by WP_091362782.1 or WP_091367026.1.

Ubiquinone Biosynthesis
- 2-Demethylmenaquinone 8 + S-Adenosyl-L-methionine + H+ => S-Adenosyl-L-homocysteine + Menaquinol 8 in the cytosol. S-adenosylmethione:2-demthylmenaquinone methyltransferase (menaquinone 8), encoded by WP_091363050.1.

Glycine, serine and threonine metabolism
- Betaine aldehyde + H2O + NAD+ => Glycine betaine + 2 H+ + NADH in the cytosol. Betaine-aldehyde dehydrogenase (EC 1.2.1.8), encoded by WP_091362803.1 or WP_091366228.1.
- Glycine + H+ + Lipoylprotein => CO2 + S Aminomethyldihydrolipoylprotein in the cytosol. Glycine-cleavage complex (EC 1.4.4.2), encoded by WP_091367561.1.

Alternate Carbon and Nitrogen source, Amines and Polyamines Metabolism
- Betaine aldehyde + H2O + NADP+ => Glycine betaine + 2 H+ + NADPH in the cytosol. Betaine-aldehyde dehydrogenase (EC 1.2.1.8), encoded by WP_091362803.1 or WP_091366228.1.

Butanoate metabolism
- NAD+ + R R 2 3 Butanediol <=> H+ + NADH + R Acetoin in the cytosol. R R  butanediol dehydrogenase (EC 1.1.1.4), encoded by WP_091363954.1.
- CO2 + H2O <=> H+ + Bicarbonate in the cytosol. HCO3 equilibration reaction (EC 4.2.1.1), encoded by WP_091362918.1 (can also be spontaneous).

Cellulose Metabolism
- 2 H2O + Cellulose (n=6 repeating units) => 3 Cellobiose in the cytosol. Celluase, no gene assigned.

Other Amino Acid Metabolism
- Choline + NAD+ => Betaine aldehyde + H+ + NADH in the cytosol. Choline dehydrogenase (EC 1.1.1.1), encoded by WP_091363278.1.
- L-Alanine + Reduced glutathione => Cys-Gly + 5 L Glutamyl L alanine in the cytosol. G glutamyltransferase (EC 2.3.2.2), no gene assigned.

Pyrimidine metabolism
- CTP + H+ + H2O => Ammonium + UTP in the cytosol. DCTP deaminase (EC 3.5.4.13), encoded by WP_091363365.1.

Secondary transporters
- 2-Dehydro-3-deoxy-D-gluconate [extracellular space] + H+ [extracellular space] <=> 2-Dehydro-3-deoxy-D-gluconate [cytosol] + H+ [cytosol]. 2-dehydro-3-deoxy-D-gluconate transport via proton symport, reversible, encoded by WP_091365424.1.
- H+ [extracellular space] + D-Sorbitol [extracellular space] => H+ [cytosol] + D-Sorbitol [cytosol]. D sorbitol transport in via proton symport, no gene assigned.

Folate biosynthesis
- Dihydroneopterin => Glycolaldehyde + 2 Amino 4 hydroxy 6 hydroxymethyl 7 8 dihydropteridine in the cytosol. Dihydroneopterin aldolase, no gene assigned.
- 4-Aminobenzoate + 2 Amino 4 hydroxy 6 hydroxymethyl 7 8 dihydropteridine => Dihydropteroate + H2O in the cytosol. Dihydropteroate synthase, encoded by WP_091367479.1.

Riboflavin metabolism
- GTP + 3 H2O => Formate + 2 H+ + Diphosphate + 2 5 Diamino 6 hydroxy 4 5 phosphoribosylamino pyrimidine in the cytosol. GTP cyclohydrolase II, encoded by WP_091366259.1 or WP_091367077.1.
- H+ + H2O + 2 5 Diamino 6 hydroxy 4 5 phosphoribosylamino pyrimidine => 5-Amino-6-(5'-phosphoribosylamino)uracil + Ammonium in the cytosol. Diaminohydroxyphosphoribosylaminopyrimidine deaminase, encoded by WP_091367079.1.

Fatty acid synthesis
- 3 H+ + Malonyl-[acyl-carrier protein] + 2 NADPH + Octadecanoyl-ACP (n-C18:0ACP) => Acyl carrier protein + CO2 + H2O + 2 NADP+ + Eicosanoyl-ACP (n-C20:0) in the cytosol. Fatty acid biosynthesis (n-C20:0), no gene assigned.

Wood Ljungadhl Pathway
- CO2 + H+ + Ferredoxin (reduced form 4:2) => Formate + Ferredoxin (oxidized form 4:2) in the cytosol. Formate Dehydrogenase(Ferredoxin dependent), encoded by WP_091369211.1.

Photosynthesis
- H+ + NADP+ + 2 Reduced ferredoxin <=> NADPH + 2 Oxidized ferredoxin in the cytosol. Ferredoxin---NADP+ reductase (EC 1.18.1.2), no gene assigned.
- H+ + NADPH + 0.5 O2 => H2O + NADP+ in the cytosol. Mehler reaction (EC 1.6.3.2), encoded by WP_091368045.1.

Respiratory chain
- NADP+ + Reduced ferredoxin <=> H+ + NADPH + Oxidized ferredoxin in the cytosol. FRDO (EC 1.18.1.2), encoded by WP_091363004.1 and WP_091363871.1.

One carbon pool by folate
- 5,6,7,8-Tetrahydrofolate + S Aminomethyldihydrolipoylprotein => 5,10-Methylenetetrahydrofolate + Ammonium + Dihydrolipolprotein in the cytosol. Glycine cleavage complex (EC 2.1.2.10), encoded by WP_091367392.1.

Glucan Metabolism
- 3 H2O + Beta-1,3/1,4-glucan (Barley, n=4, Glc beta1->3,4 Glc) => 4 D-Glucose in the cytosol. Glucan hydrolysis by beta-1,4- and beta-1,3 glucosidase, encoded by WP_091366623.1.
- 5 H2O + Beta-1,3/1,4-glucan (Barley, n=6, Glc beta1->3,4 Glc) => 6 D-Glucose in the cytosol. Glucan hydrolysis by beta-1,4- and beta-1,3 glucosidase, encoded by WP_091366623.1.

Glyoxylate and dicarboxylate metabolism
- Glycolate + O2 => Glyoxylate + Hydrogen peroxide in the cytosol. Glycolate oxidase (EC 1.1.3.15), encoded by WP_091363325.1 or WP_091366669.1 or (WP_091363345.1 and WP_091363929.1 and WP_091363931.1).
- Glyoxylate + H2O + NAD+ => 2 H+ + NADH + Oxalate in the cytosol. Glyoxylate oxidase, encoded by WP_091363823.1.

Calvin cycle/Pentose phosphate pathway
- (R)-S-Lactoylglutathione <=> Reduced glutathione + Methylglyoxal in the cytosol. Glyoxalase I; Ni-dependent (EC 4.4.1.5), encoded by WP_091367503.1.

Glutathione metabolism
- 2 Reduced glutathione + Hydrogen peroxide => Oxidized glutathione + 2 H2O in the cytosol. Glutathione peridoxase (EC 1.11.1.9), encoded by WP_091363486.1.
- ATP + 2 H2O + 5-Oxoproline => ADP + L-Glutamate + H+ + Phosphate in the cytosol. 5-Oxoproline amidohydrolase (ATP-hydrolysing) (ir) (EC 3.5.2.9), encoded by WP_091366114.1 or WP_091368483.1.

Terpenoid backbone biosynthesis
- Hydroxymethylglutaryl CoA => Acetoacetate + Acetyl-CoA in the cytosol. Hydroxymethylglutaryl-CoA lyase (EC 4.1.3.4), encoded by WP_091368862.1.

Citrate cycle (TCA cycle)
- Isocitrate + NAD+ <=> 2-Oxoglutarate + CO2 + NADH in the cytosol. Isocitrate dehydrogenase (NAD) (EC 1.1.1.41), encoded by WP_091366433.1.

Channel-type facilitator
- Potassium [cytosol] + H+ [extracellular space] => H+ [cytosol] + Potassium [extracellular space]. Potassium transport out via proton antiport, encoded by WP_091364422.1 or WP_091364424.1 or WP_091364431.1 or WP_091365725.1.
- Nitrite [cytosol] => Nitrite [extracellular space]. Nitrite transport, extracellular, encoded by WP_091367041.1.

Laminarine Metabolism
- H2O + Laminaribiose => 2 D-Glucose in the cytosol. Laminaribiase, encoded by WP_091366623.1.

ATP-driven transport
- ATP [cytosol] + H2O [cytosol] + L-Lysine [extracellular space] => ADP [cytosol] + H+ [cytosol] + L-Lysine [cytosol] + Phosphate [cytosol]. L-lysine transport via ABC system (EC 3.6.3.21), encoded by WP_091368007.1.

Inositol phosphate metabolism
- D-Glucose 6-phosphate => 1D-myo-Inositol 1-phosphate in the cytosol. Myo Inositol 1 phosphate synthase (EC 5.5.1.4), encoded by WP_091365238.1 or WP_091368107.1.

1 2 Propanediol Catabolism
- CoA + NAD+ + Propanal <=> H+ + NADH + Propanoyl-CoA in the cytosol. Methylmalonate-semialdehyde dehydrogenase (propanol) (EC 1.2.1.87), encoded by WP_091367660.1.

Inositol Metabolism
- CoA + Malonate semialdehyde + NAD+ => Acetyl-CoA + CO2 + NADH in the cytosol. Methylmalonate-semialdehyde dehydrogenase (malonic semialdehyde) (EC 1.2.1.27), encoded by WP_091367660.1.

Sugar Metabolism
- Maltoheptaose => Maltooligosyltrehalose in the cytosol. MOTS, encoded by WP_091365918.1.
- H2O + Maltooligosyltrehalose => Maltopentaose + Trehalose in the cytosol. MOTH, encoded by WP_091365920.1.

NAD Metabolism
- ATP + Deamino-NAD+ + L-Glutamine + H2O => AMP + L-Glutamate + H+ + NAD+ + Diphosphate in the cytosol. Nicotinate-mononucleotide adenylyltransferase (EC 6.3.5.1), encoded by WP_091362433.1 or WP_091367313.1.
- H2O + NMN => Phosphate + N Ribosylnicotinamide C11H15N2O5 in the cytosol. Nicotinamide ribonucleotide phosphohydrolase (EC 3.1.3.5), no gene assigned.

Nicotinate and nicotinamide metabolism
- H+ + Nicotinate + 5-Phospho-alpha-D-ribose 1-diphosphate => Nicotinate D-ribonucleotide + Diphosphate in the cytosol. NAPRTase (EC 2.4.2.11), encoded by WP_091365611.1.

Purine metabolism
- ATP + IDP => ADP + ITP in the cytosol. Nucleoside diphosphate kinase  ATPIDP (EC 2.7.4.6), encoded by WP_091366853.1.

Other
- H+ + Ammonia <=> Ammonium in the cytosol. Ammomnium proton dissociation, spontaneous (no gene).

Biomass and maintenance functions
- ATP + H2O => ADP + H+ + Phosphate in the cytosol. Nucleoside-triphosphatase (ATP) (EC 3.6.4.9), encoded by WP_091363315.1 or WP_091363357.1 or WP_091363787.1 or WP_091367636.1.
- ATP + H2O => ADP + H+ + Phosphate in the cytosol. ATP maintenance requirement (EC 3.6.1.15, 3.6.1.3, 3.6.1.5), spontaneous (no gene).

Photorespiration/Glyoxylate Degredation
- H+ + Oxalate => CO2 + Formate in the cytosol. Oxalate decarboxylase (EC 4.1.1.2), no gene assigned.

Gluconeogenesis
- H+ + Pyruvate + Lipoamide => CO2 + S-Acetyldihydrolipoamide in the cytosol. Pyruvate dehydrogenase (lipoamide) (EC 1.2.4.1), encoded by WP_091363431.1 and WP_091363950.1.
- CoA + S-Acetyldihydrolipoamide <=> Acetyl-CoA + Dihydrolipoamide in the cytosol. Pyruvate dehydrogenase (dihydrolipoamide) reversible (EC 2.3.1.12), encoded by WP_091363430.1.

Respiration
- ATP + Diphosphate => ADP + Inorganic triphosphate in the cytosol. Polyphosphate kinase, encoded by WP_091362351.1 or WP_091362396.1.
- ATP + Phosphate => ADP + Diphosphate in the cytosol. Polyphosphate kinase, encoded by WP_091362351.1.

CoA Biosynthesis
- D-4'-Phosphopantothenate + ATP + L-Cysteine => N-((R)-4-Phosphopantothenoyl)-L-cysteine + AMP + H+ + Diphosphate in the cytosol. 4'-Phosphopantothenate:L-cysteine ligase (EC 6.3.2.5), encoded by WP_091367088.1.

Vitamin B6 metabolism
- O2 + Pyridoxine => Hydrogen peroxide + Pyridoxal in the cytosol. Pyridoxine oxidase (EC 1.4.3.5), encoded by WP_091364887.1.

Fructose and mannose metabolism
- H+ [extracellular space] + L-Rhamnose [extracellular space] => H+ [cytosol] + L-Rhamnose [cytosol]. L-rhamnose transport via proton symport, no gene assigned.
- NAD+ + D-Sorbitol => D-Fructose + H+ + NADH in the cytosol. D sorbitol dehydrogenase  D fructose producing (EC 1.1.1.15), encoded by WP_091367494.1 or WP_091367907.1.

Cofactor Metabolism
- Isochorismate + Succinic semialdehyde => 2-Succinyl-6-hydroxy-2,4-cyclohexadiene-1-carboxylate + Pyruvate in the cytosol. SHCHCS, encoded by WP_091363056.1.
- Fe2+ + Sirohydrochlorin 2 => 2 H+ + Siroheme in the cytosol. SHCHF2, encoded by WP_091364477.1.

Oxidoreduction of electron transfer metabolites
- H+ + NADPH + Succinyl-CoA <=> CoA + NADP+ + Succinic semialdehyde in the cytosol. Succinyl-coA reductase (NADPH) (EC 1.2.1.76), encoded by WP_091365932.1.

SUC transport
- ATP [cytosol] + H2O [cytosol] + Sucrose [extracellular space] => ADP [cytosol] + H+ [cytosol] + Phosphate [cytosol] + Sucrose [cytosol]. Sucrose transport in via ABC transport, no gene assigned.

Cofactor and Prosthetic Group Metabolism
- Hydrogen peroxide + Reduced thioredoxin => 2 H2O + Oxidized thioredoxin in the cytosol. Hydrogen peroxide reductase (thioredoxin) (EC 1.11.1.16), encoded by WP_091363486.1 or (WP_091363766.1 and WP_091365628.1) or (WP_091364463.1 and WP_091365628.1) or (WP_091365628.1 and WP_091366638.1) or (WP_091365628.1 and WP_091368131.1).

Tryptophan metabolism
- 2-Oxoglutarate + L-Tryptophan <=> L-Glutamate + Indolepyruvate in the cytosol. Tryptophan transaminase (EC 2.6.1.27), encoded by WP_091365699.1 or WP_091368136.1.

UREA CYCLE
- 2 H+ + H2O + Urea => CO2 + 2 Ammonium in the cytosol. Urease (EC 3.5.1.5), encoded by WP_091364026.1 and WP_091364028.1 and WP_091364029.1.

Nucleotides and nucleic acids
- 2 H2O + O2 + Urate => Allantoin + CO2 + Hydrogen peroxide in the cytosol. Uricase (EC 1.7.3.3), encoded by WP_091368437.1.

Xylan Metabolism
- 2 H2O + Xylotriose <=> 3 D-Xylose in the cytosol. Exo-xylosidase, encoded by WP_091366623.1.
- H2O + Xylobiose <=> 2 D-Xylose in the cytosol. Exo-xylosidase, encoded by WP_091366623.1.